MapMan bin: Protein biosynthesis > translation initiation > Pre-Initiation Complex (PIC) module > eIF3 mRNA-to-PIC binding complex > component eIF3h
Species: Solanum lycopersicum
Database: MapMan bin assignment (MapMan store resource 539)
Identifier: 17.3.1.3.8
Parent bin: Protein biosynthesis > translation initiation > Pre-Initiation Complex (PIC) module > eIF3 mRNA-to-PIC binding complex

Genes assigned to this bin (1):
- LOC101259786 (eukaryotic translation initiation factor 3 subunit H)
